Sulfur relay system - Moellerella wisconsensis
KEGG pathway mwi04122
Organism: Moellerella wisconsensis (Prokaryotes > Bacteria > Enterobacteria > Moellerella)
Genes are placed on KEGG's reference pathway by orthology. The organism may not use every step.
Class: Genetic Information Processing > Folding, sorting and degradation

## Interactions and regulation (reference wiring, genes placed by orthology)
  MNY66_10415 [iscS] activates sseA.
  MNY66_10415 [iscS] activates tusA.
  tusA activates tusD.
  tusD activates tusC and tusE.
  tusE activates mnmA by binding.
  moaD binds moeB.
  moaD activates moaE.
  MNY66_10415 [iscS] activates moeB.
  tusB activates tusC.
  MNY66_10415 [iscS] activates thiI.
  thiI binds MNY66_01320 [thiF].
  thiS activates MNY66_01320 [thiF].

## Genes
  MNY66_10415: IscS subfamily cysteine desulfurase [K04487; EC 2.8.1.7]
  sseA (MNY66_04120): 3-mercaptopyruvate sulfurtransferase [K01011; EC 2.8.1.1, 2.8.1.2]
  tusA (MNY66_01915): sulfurtransferase TusA [K04085; EC 2.8.1.-]
  tusB (MNY66_01205): sulfurtransferase complex subunit TusB [K07237]
  tusC (MNY66_01200): sulfurtransferase complex subunit TusC [K07236]
  tusD (MNY66_01195): sulfurtransferase complex subunit TusD [K07235; EC 2.8.1.-]
  tusE (MNY66_05225): sulfurtransferase TusE [K11179; EC 2.8.1.-]
  mnmA (MNY66_09270): tRNA 2-thiouridine(34) synthase MnmA [K00566; EC 2.8.1.13]
  moaE (MNY66_04070): molybdopterin synthase catalytic subunit MoaE [K03635; EC 2.8.1.12]
  moaA (MNY66_04055): GTP 3',8-cyclase MoaA [K03639; EC 4.1.99.22]
  moaD (MNY66_04065): molybdopterin synthase sulfur carrier subunit [K03636]
  moeB (MNY66_04190): molybdopterin-synthase adenylyltransferase MoeB [K21029; EC 2.7.7.80]
  moaC (MNY66_04060): cyclic pyranopterin monophosphate synthase MoaC [K03637; EC 4.6.1.17]
  mog (MNY66_13245): molybdopterin adenylyltransferase [K03831; EC 2.7.7.75]
  thiI (MNY66_12995): tRNA 4-thiouridine(8) synthase ThiI [K03151; EC 2.8.1.4]
  thiS (MNY66_01315): sulfur carrier protein ThiS [K03154]
  MNY66_01320: HesA/MoeB/ThiF family protein [K03148; EC 2.7.7.73]
